Metabolic network bigg_Recon3D of Homo sapiens (Human): one group of reactions.

- Proton diffusion (Ht): H(+) (translocated) [extracellular region] <=> H(+) (translocated) [cytoplasm]
- H transporter, endoplasmic reticulum (Htr): H(+) (translocated) [endoplasmic reticulum] <=> H(+) (translocated) [cytoplasm]
- H transporter, peroxisome (Htx): H(+) (translocated) [peroxisome] <=> H(+) (translocated) [cytoplasm]
- Proton transport, Golgi (Htg): H(+) (translocated) [Golgi apparatus] <=> H(+) (translocated) [cytoplasm]
- HMR 1095 (HMR_1095): H(+) (translocated) [cytoplasm] <=> H(+) (translocated) [nucleus]
- Htmi (Htmi): H(+) (translocated) [mitochondrial membrane] => H(+) (translocated) [mitochondrion]. Genes: UCP1 or UCP2 or SLC25A27 or SLC25A14 or UCP3
- Transport of D-Galactose from extracellular space to cytosol of mucosal cells in small intestine (GALSGLT1le): alpha-D-galactose [extracellular region] + ATP [cytoplasm] + 2 Na(+) [extracellular region] + H2O [cytoplasm] => ADP [cytoplasm] + alpha-D-galactose [cytoplasm] + H(+) [cytoplasm] + 2 Na(+) [cytoplasm] + phosphate [cytoplasm]. Genes: SLC5A1
- Transport of Galactitol (GALTt): galactitol [extracellular region] <=> galactitol [cytoplasm]
- D-galactose transport via proton symport (GALt2_2): 2 H(+) (translocated) [extracellular region] + alpha-D-galactose [extracellular region] <=> 2 H(+) (translocated) [cytoplasm] + alpha-D-galactose [cytoplasm]. Genes: SLC5A1
- Galactose transport via sodium symport (GALt4): alpha-D-galactose [extracellular region] + Na(+) [extracellular region] <=> alpha-D-galactose [cytoplasm] + Na(+) [cytoplasm]. Genes: SLC5A2 or SLC5A9 or SLC5A10
- Galactose transport via sodium symport (GALt4_2): alpha-D-galactose [extracellular region] + 2 Na(+) [extracellular region] => alpha-D-galactose [cytoplasm] + 2 Na(+) [cytoplasm]. Genes: SLC5A1
- Globoside transport (GBSIDEte): a globoside Gb4Cer (d18:1(4E)) [extracellular region] <=> a globoside Gb4Cer (d18:1(4E)) [cytoplasm]
- Globoside intracellular transport (GBSIDEtl): a globoside Gb4Cer (d18:1(4E)) [lysosome] <=> a globoside Gb4Cer (d18:1(4E)) [cytoplasm]
- Glycocholate transport via bicarbonate countertransport (GCHOLAt): hydrogencarbonate [extracellular region] + glycocholate [cytoplasm] <=> hydrogencarbonate [cytoplasm] + glycocholate [extracellular region]. Genes: SLCO1A2 or SLCO1B3 or SLCO1B1
- Glycocholate transport via sodium cotransport (GCHOLAt2): glycocholate [extracellular region] + 2 Na(+) [extracellular region] => glycocholate [cytoplasm] + 2 Na(+) [cytoplasm]. Genes: SLC10A2 or SLC10A1
- ABC bile acid transporter (GCHOLAt3): ATP [cytoplasm] + glycocholate [cytoplasm] + H2O [cytoplasm] => ADP [cytoplasm] + glycocholate [extracellular region] + H(+) [cytoplasm] + phosphate [cytoplasm]. Genes: ABCB11 or ABCC3 or ABCC11
- Bile acid intracellular transport (GCHOLAte): glycocholate [extracellular region] <=> glycocholate [cytoplasm]
- Bile acid intracellular transport (GCHOLAtx): glycocholate [peroxisome] <=> glycocholate [cytoplasm]
- Gd1b2 hs transport (GD1B2te): GD1beta (homo sapiens) [extracellular region] <=> GD1beta (homo sapiens) [cytoplasm]
- Gd1b2 hs intracellular transport (GD1B2tg): GD1beta (homo sapiens) [Golgi apparatus] <=> GD1beta (homo sapiens) [cytoplasm]
- Gd1c hs transport (GD1Cte): GD1c (homo sapiens) [extracellular region] <=> GD1c (homo sapiens) [cytoplasm]
- Gd1c hs intracellular transport (GD1Ctg): GD1c (homo sapiens) [Golgi apparatus] <=> GD1c (homo sapiens) [cytoplasm]
- GDPFuc Golgi transport via CMP antiport (GDPFUCtg): GMP [Golgi apparatus] + GDP-L-fucose [cytoplasm] <=> GMP [cytoplasm] + GDP-L-fucose [Golgi apparatus]. Genes: SLC35C1
- D-glucurono-6,3-lactone transport, endoplasmic reticulum (GLACter): D-glucurono-3,6-lactone [endoplasmic reticulum] <=> D-glucurono-3,6-lactone [cytoplasm]
- Assumed Passive Diffusion into Extracellular Space (GLCNte): D-gluconate [extracellular region] <=> D-gluconate [cytoplasm]
- Transport of D-glucose from extracellular space to cytosol of mucosal cells in small intestine (GLCSGLT1le): D-glucose [extracellular region] + ATP [cytoplasm] + 2 Na(+) [extracellular region] + H2O [cytoplasm] => ADP [cytoplasm] + D-glucose [cytoplasm] + H(+) [cytoplasm] + 2 Na(+) [cytoplasm] + phosphate [cytoplasm]. Genes: SLC5A1
- D-glucose transport in via proton symport (GLCt2_2): 2 H(+) (translocated) [extracellular region] + D-glucose [extracellular region] <=> 2 H(+) (translocated) [cytoplasm] + D-glucose [cytoplasm]. Genes: SLC5A1
- Glucose transport via sodium symport (GLCt4_2): D-glucose [extracellular region] + 2 Na(+) [extracellular region] => D-glucose [cytoplasm] + 2 Na(+) [cytoplasm]. Genes: SLC5A1
- L-alanine/L-glutamine Na-dependent exchange (Gln-L in) (GLNALANaEx): L-alanine [cytoplasm] + Na(+) [extracellular region] + L-glutamine [extracellular region] => L-alanine [extracellular region] + Na(+) [cytoplasm] + L-glutamine [cytoplasm]. Genes: SLC1A5
- L-glutamine/L-asparagine Na-dependent exchange (Gln-L in) (GLNASNNaEx): L-asparagine [cytoplasm] + Na(+) [extracellular region] + L-glutamine [extracellular region] => L-asparagine [extracellular region] + Na(+) [cytoplasm] + L-glutamine [cytoplasm]. Genes: SLC1A5
- Transport of L-Glutamine into the intestinal cells by ATB0 transporter (GLNATB0tc): 2 Na(+) [extracellular region] + L-glutamine [extracellular region] + chloride [extracellular region] => 2 Na(+) [cytoplasm] + L-glutamine [cytoplasm] + chloride [cytoplasm]. Genes: SLC6A14
- L-cysteine/L-glutamine Na-dependent exchange (Gln-L in) (GLNCYSNaEx): Na(+) [extracellular region] + L-glutamine [extracellular region] + L-cysteine [cytoplasm] => Na(+) [cytoplasm] + L-glutamine [cytoplasm] + L-cysteine [extracellular region]. Genes: SLC1A5
- L-serine/L-glutamine Na-dependent exchange (Gln-L in) (GLNSERNaEx): Na(+) [extracellular region] + L-glutamine [extracellular region] + L-serine [cytoplasm] => Na(+) [cytoplasm] + L-glutamine [cytoplasm] + L-serine [extracellular region]. Genes: SLC1A5
- L-threonine/L-glutamine Na-dependent exchange (Gln-L in) (GLNTHRNaEx): L-threonine [cytoplasm] + Na(+) [extracellular region] + L-glutamine [extracellular region] => L-threonine [extracellular region] + Na(+) [cytoplasm] + L-glutamine [cytoplasm]. Genes: SLC1A5
- L-glutamine transport via diffusion (GLNt): L-glutamine [extracellular region] <=> L-glutamine [cytoplasm]. Genes: SLC43A1
- L-glutamine transport via electroneutral transporter (GLNtm): L-glutamine [cytoplasm] => L-glutamine [mitochondrion]
- Vacuolar amino acid transporter (gln-L), mitochondrial (GLNtm_1): H(+) (translocated) [cytoplasm] + L-glutamine [cytoplasm] => H(+) (translocated) [mitochondrion] + L-glutamine [mitochondrion]
- L-glutamine reversible transport via sodium symport (GLNt4): Na(+) [extracellular region] + L-glutamine [extracellular region] => Na(+) [cytoplasm] + L-glutamine [cytoplasm]. Genes: (ACE2 and SLC6A19) or (CLTRN and SLC6A19) or SLC38A1 or SLC38A4 or SLC6A14 or SLC38A2
- Glutamine transport (Na, H coupled) (GLNtN1): H(+) (translocated) [extracellular region] + 2 Na(+) [cytoplasm] + L-glutamine [cytoplasm] <=> H(+) (translocated) [cytoplasm] + 2 Na(+) [extracellular region] + L-glutamine [extracellular region]. Genes: SLC38A5 or SLC38A3
- Transport of Glutamine by y+LAT1 or y+LAT2 with co-transporter of h in small intestine and kidney (GLNyLATthc): H(+) (translocated) [extracellular region] + L-glutamine [extracellular region] + L-arginine [cytoplasm] => H(+) (translocated) [cytoplasm] + L-glutamine [cytoplasm] + L-arginine [extracellular region]. Genes: (SLC3A2 and SLC7A7) or (SLC3A2 and SLC7A6)
- Glutamate semi-aldehyde transport, mitochondrial (GLU5SAtmc): L-glutamate 5-semialdehyde [cytoplasm] <=> L-glutamate 5-semialdehyde [mitochondrion]
- Glutamate intake by system ASCT-1 transporter (GLUPROASCT1): L-proline [cytoplasm] + Na(+) [extracellular region] + L-glutamate [extracellular region] => L-proline [extracellular region] + Na(+) [cytoplasm] + L-glutamate [cytoplasm]. Genes: SLC1A4
- L-glutamate secretion via secretory vesicle (ATP driven) (GLUVESSEC): ATP [cytoplasm] + L-glutamate [cytoplasm] + H2O [cytoplasm] => ADP [cytoplasm] + H(+) [cytoplasm] + L-glutamate [extracellular region] + phosphate [cytoplasm]. Genes: SLC17A7 or SLC17A6 or SLC17A8
- Amino acid transporter (glu-L), mitochondrial (GLUt2m): H(+) (translocated) [cytoplasm] + L-glutamate [cytoplasm] <=> H(+) (translocated) [mitochondrion] + L-glutamate [mitochondrion]. Genes: SLC25A22 or SLC25A18 or SLC25A12 or SLC25A13
- Glutamate transport via Na, H symport and K antiport (GLUt6): H(+) (translocated) [extracellular region] + 3 Na(+) [extracellular region] + L-glutamate [extracellular region] + K(+) [cytoplasm] => H(+) (translocated) [cytoplasm] + 3 Na(+) [cytoplasm] + L-glutamate [cytoplasm] + K(+) [extracellular region]. Genes: SLC1A3 or SLC1A2 or SLC1A1 or SLC1A6 or SLC1A7
- Glyoxylate transport (GLXt): glyoxylate [cytoplasm] => glyoxylate [extracellular region]
- Glyoxylate transport peroxisomal (GLXtp): glyoxylate [peroxisome] <=> glyoxylate [cytoplasm]
- Glyoxylate transport, mitochondrial (GLXtm): glyoxylate [cytoplasm] <=> glyoxylate [mitochondrion]
- Transport of Glycerophosphoric Acid (GLYC3tr): sn-glycerol 3-phosphate [extracellular region] <=> sn-glycerol 3-phosphate [cytoplasm]
- Glycerol phopshate free diffusion (GLY3Pt): sn-glycerol 3-phosphate [peroxisome] <=> sn-glycerol 3-phosphate [cytoplasm]
- Glycerol 3 phosphate shuttle (GLYC3Ptm): sn-glycerol 3-phosphate [cytoplasm] => sn-glycerol 3-phosphate [mitochondrion]
- GLYBt4 LPAREN 2 RPAREN r (GLYBt4_2_r): 2 Na(+) [extracellular region] + glycine betaine [extracellular region] <=> 2 Na(+) [cytoplasm] + glycine betaine [cytoplasm]. Genes: SLC6A12
- Glycine betaine transport via diffusion (mitochondria to cytosol) (GLYBtm): glycine betaine [cytoplasm] <=> glycine betaine [mitochondrion]
- L-glycerate export (GLYC_St): L-glyceric acid [cytoplasm] => L-glyceric acid [extracellular region]
- Glycerol transport via channel (GLYCt): glycerol [extracellular region] <=> glycerol [cytoplasm]
- Glycerol transport (GLYCtm): glycerol [cytoplasm] <=> glycerol [mitochondrion]
- Transport of Glycyl-glycine by the apical PEPT1 amino acid transporters across the brush border cells of the enterocytes of the intestine and renal cells (GLYGLYPEPT1tc): glycylglycine [extracellular region] => glycylglycine [cytoplasm]. Genes: SLC15A1
- Transport of Glycylleucine by the apical PEPT1 amino acid transporters across the brush border cells of the enterocytes of the intestine and renal cells (GLYLEUPEPT1tc): H(+) (translocated) [extracellular region] + glycyl-L-leucine [extracellular region] => H(+) (translocated) [cytoplasm] + glycyl-L-leucine [cytoplasm]. Genes: SLC15A1
- Glycine transport via sodium symport (GLYt4): Na(+) [extracellular region] + glycine [extracellular region] => Na(+) [cytoplasm] + glycine [cytoplasm]. Genes: (ACE2 and SLC6A19) or (CLTRN and SLC6A19) or SLC38A1 or SLC38A4 or SLC6A14 or SLC38A2
- Transport of Glycylproline by the apical PEPT1 amino acid transporters across the brush border cells of the enterocytes of the intestine and renal cells (GLYPROPEPT1tc): H(+) (translocated) [extracellular region] + glycyl-L-proline [extracellular region] => H(+) (translocated) [cytoplasm] + glycyl-L-proline [cytoplasm]. Genes: SLC15A1
- Transport of Glycylsarcosine by the apical PEPT1 amino acid transporters across the brush border cells of the enterocytes of the intestine, renal cells and brain. (GLYSARPEPT1tc): H(+) (translocated) [extracellular region] + glycyl-sarcosine [extracellular region] => H(+) (translocated) [cytoplasm] + glycyl-sarcosine [cytoplasm]. Genes: SLC15A1
- Transport of Glycine into the cell coupled with co-transport with Sodium and counter transport with proton by SNAT5 transporter. (GLYSNAT5tc): H(+) (translocated) [extracellular region] + Na(+) [cytoplasm] + glycine [cytoplasm] <=> H(+) (translocated) [cytoplasm] + Na(+) [extracellular region] + glycine [extracellular region]. Genes: SLC38A5
- Glycine reversible transport via proton symport (GLYt2r): H(+) (translocated) [extracellular region] + glycine [extracellular region] <=> H(+) (translocated) [cytoplasm] + glycine [cytoplasm]. Genes: SLC36A1 or SLC36A2
- GLYt7 LPAREN 211 RPAREN r (GLYt7_211_r): 2 Na(+) [extracellular region] + glycine [extracellular region] + chloride [extracellular region] <=> 2 Na(+) [cytoplasm] + glycine [cytoplasm] + chloride [cytoplasm]. Genes: SLC6A9
- GLYt7 LPAREN 311 RPAREN r (GLYt7_311_r): 3 Na(+) [extracellular region] + glycine [extracellular region] + chloride [extracellular region] <=> 3 Na(+) [cytoplasm] + glycine [cytoplasm] + chloride [cytoplasm]. Genes: SLC6A5
- GLYitr (GLYitr): glycine [endoplasmic reticulum] <=> glycine [cytoplasm]
- Glycine passive transport to peroxisome (GLYtp): glycine [peroxisome] <=> glycine [cytoplasm]
- Glycine passive transport to mitochondria (GLYtm): glycine [cytoplasm] <=> glycine [mitochondrion]
- Gp1calpha hs transport (GP1CALPHAte): GP1c alpha (homo sapiens) [extracellular region] <=> GP1c alpha (homo sapiens) [cytoplasm]
- Gp1calpha hs intracellular transport (GP1CALPHAtg): GP1c alpha (homo sapiens) [Golgi apparatus] <=> GP1c alpha (homo sapiens) [cytoplasm]
- Gp1c hs transport (GP1Cte): GP1c (homo sapiens) [extracellular region] <=> GP1c (homo sapiens) [cytoplasm]
- Gp1c hs intracellular transport (GP1Ctg): GP1c (homo sapiens) [Golgi apparatus] <=> GP1c (homo sapiens) [cytoplasm]
- Gq1balpha hs transport (GQ1BALPHAte): GQ1balpha (homo sapiens) [extracellular region] <=> GQ1balpha (homo sapiens) [cytoplasm]
- Gq1balpha hs intracellular transport (GQ1BALPHAtg): GQ1balpha (homo sapiens) [Golgi apparatus] <=> GQ1balpha (homo sapiens) [cytoplasm]
- Gq1b hs transport (GQ1Bte): GQ1b (homo sapiens) [extracellular region] <=> GQ1b (homo sapiens) [cytoplasm]
- Gq1b hs intracellular transport (GQ1Btg): GQ1b (homo sapiens) [Golgi apparatus] <=> GQ1b (homo sapiens) [cytoplasm]
- Guanosine transport in via sodium symport (GSNt4): guanosine [extracellular region] + Na(+) [extracellular region] => guanosine [cytoplasm] + Na(+) [cytoplasm]. Genes: SLC28A2 or SLC28A3
- Guanosine transport in via sodium (1:2) symport (GSNt5): guanosine [extracellular region] + 2 Na(+) [extracellular region] => guanosine [cytoplasm] + 2 Na(+) [cytoplasm]. Genes: SLC28A3
- Gt1a hs transport (GT1Ate): GT1a (homo sapiens) [extracellular region] <=> GT1a (homo sapiens) [cytoplasm]
- Gt1a hs intracellular transport (GT1Atg): GT1a (homo sapiens) [Golgi apparatus] <=> GT1a (homo sapiens) [cytoplasm]
- HMR 9628 (HMR_9628): glutathione disulfide [endoplasmic reticulum] <=> glutathione disulfide [cytoplasm]
- Oxidized glutathione irreversible active transport (rbc) (GTHOXti2): ATP [cytoplasm] + glutathione disulfide [cytoplasm] + H2O [cytoplasm] => ADP [cytoplasm] + H(+) [cytoplasm] + glutathione disulfide [extracellular region] + phosphate [cytoplasm]
- ATP-binding Cassette (ABC) (r1530): ATP [cytoplasm] + glutathione [cytoplasm] + H2O [cytoplasm] => ADP [cytoplasm] + H(+) [cytoplasm] + glutathione [extracellular region] + phosphate [cytoplasm]. Genes: ABCC5
- Glutathione transport into mitochondria (GTHRDt): ATP [cytoplasm] + glutathione [cytoplasm] + H2O [cytoplasm] => ADP [cytoplasm] + H(+) [cytoplasm] + glutathione [mitochondrion] + phosphate [cytoplasm]
- Glutathione transport (GTHRDt2): glutathione [extracellular region] <=> glutathione [cytoplasm]
- Glutathione transport via diffusion (GTHRDtr): glutathione [endoplasmic reticulum] <=> glutathione [cytoplasm]
- G-glutamyltransferase (e) (GTMLTe): L-alanine [cytoplasm] + H(+) [extracellular region] + glutathione [cytoplasm] => L-cysteinylglycine [extracellular region] + gamma-Glu-Ala [extracellular region]. Genes: GGT1 or 2679_AT1
- L-gulonate endoplasmic reticular export (GULNter): L-gulonate [endoplasmic reticulum] => L-gulonate [cytoplasm]
- Bicarbonate transport (Na/HCO3 cotransport) (HCO3_NAt): hydrogencarbonate [extracellular region] + Na(+) [extracellular region] <=> hydrogencarbonate [cytoplasm] + Na(+) [cytoplasm]. Genes: SLC4A7
- Free diffusion (r0940): hydrogen sulfide [extracellular region] <=> hydrogen sulfide [cytoplasm]
- Hyaluronan synthase (HAS1): UDP-alpha-D-glucuronate [cytoplasm] + UDP-N-acetyl-alpha-D-glucosamine [cytoplasm] => 2 UDP [cytoplasm] + beta-D-4-deoxy-Delta(4)-GlcpA-(1->3)-beta-D-GlcpNAc [extracellular region] + 2 H(+) [cytoplasm]. Genes: HAS1 or HAS2 or HAS3
- Hyaluronan synthase (HAS2): UDP-alpha-D-glucuronate [cytoplasm] + UDP-N-acetyl-alpha-D-glucosamine [cytoplasm] + beta-D-4-deoxy-Delta(4)-GlcpA-(1->3)-beta-D-GlcpNAc [extracellular region] => 2 UDP [cytoplasm] + Hyaluronan [extracellular region]. Genes: HAS1 or HAS2 or HAS3
- Hyaluronan transport, extracellular to lysosome (HAtly): Hyaluronan [extracellular region] => Hyaluronan [lysosome]
- Bicarbonate transport (Na/HCO3 2:1 cotransport) (HCO3_2NAt): hydrogencarbonate [extracellular region] + 2 Na(+) [extracellular region] => hydrogencarbonate [cytoplasm] + 2 Na(+) [cytoplasm]. Genes: SLC4A5
- Bicarbonate transport (Cl-/HCO3- exchange) (HCO3_CLt): hydrogencarbonate [extracellular region] + chloride [cytoplasm] <=> hydrogencarbonate [cytoplasm] + chloride [extracellular region]. Genes: SLC4A2 or SLC4A3 or SLC4A9 or SLC4A1
- Xenobiotic transport (HCOUMARINte): umbelliferone [extracellular region] <=> umbelliferone [cytoplasm]
- Homocysteine transport (extracellular) (HCYSte): L-homocysteine [extracellular region] <=> L-homocysteine [cytoplasm]
- Hydroxylated estrogen derivative transport (HESTRATRIOLte): 4-hydroxy-17beta-estradiol [extracellular region] <=> 4-hydroxy-17beta-estradiol [cytoplasm]
- Hydroxylated estrogen derivative transport (HESTRATRIOLtr): 4-hydroxy-17beta-estradiol [endoplasmic reticulum] <=> 4-hydroxy-17beta-estradiol [cytoplasm]
- HMR 2087 (HMR_2087): 4-hydroxy-17beta-estradiol [lysosome] <=> 4-hydroxy-17beta-estradiol [cytoplasm]
- Fatty acid intracellular transport (HEXCCOAtx): hexacosanoyl-CoA [peroxisome] <=> hexacosanoyl-CoA [cytoplasm]
- Transport of 3-hydroxyhexadecanoyl carnitine into extra cellular space (HEXDCRNe): 3-hydroxyhexadecanoylcarnitine [cytoplasm] => 3-hydroxyhexadecanoylcarnitine [extracellular region]
- Transport of Homogentisate (HGENTISt): homogentisate [extracellular region] <=> homogentisate [cytoplasm]
- Histamine uniport (HISTAtu): histamine [extracellular region] <=> histamine [cytoplasm]. Genes: SLC22A5 or SLC22A2 or SLC22A3
- L-histidine transport in via sodium symport (HISt4): L-histidine [extracellular region] + Na(+) [extracellular region] => L-histidine [cytoplasm] + Na(+) [cytoplasm]. Genes: SLC6A14 or SLC38A2
- Mitochondrial Carrier (MC) (r2416): H(+) (translocated) [cytoplasm] + L-histidine [mitochondrion] => H(+) (translocated) [mitochondrion] + L-histidine [cytoplasm]. Genes: SLC25A2
- Histidine transport (Na, H coupled) (HIStN1): H(+) (translocated) [extracellular region] + L-histidine [cytoplasm] + 2 Na(+) [cytoplasm] <=> H(+) (translocated) [cytoplasm] + L-histidine [extracellular region] + 2 Na(+) [extracellular region]. Genes: SLC38A3
- L-histidine transport via diffusion (extracellular to cytosol) (HIStiDF): L-histidine [extracellular region] => L-histidine [cytoplasm]. Genes: SLC38A4
- Transport of L-Histidine by y+LAT1 or y+LAT2 transporters in small intestine and kidney (HISyLATtc): L-histidine [extracellular region] + Na(+) [extracellular region] + L-arginine [cytoplasm] => L-histidine [cytoplasm] + Na(+) [cytoplasm] + L-arginine [extracellular region]. Genes: (SLC3A2 and SLC7A7) or (SLC3A2 and SLC7A6)
- Transport of Histidine by y+LAT1 or y+LAT2 with co-transporter of h in small intestine and kidney (HISyLATthc): H(+) (translocated) [extracellular region] + L-histidine [extracellular region] + L-arginine [cytoplasm] => H(+) (translocated) [cytoplasm] + L-histidine [cytoplasm] + L-arginine [extracellular region]. Genes: (SLC3A2 and SLC7A7) or (SLC3A2 and SLC7A6)
- Mitochondrial Carrier (MC) (r2401): H(+) (translocated) [cytoplasm] + L-histidine [cytoplasm] + L-arginine [mitochondrion] => H(+) (translocated) [mitochondrion] + L-histidine [mitochondrion] + L-arginine [cytoplasm]. Genes: SLC25A2
- H+/K+ gastric/non-gastric P-ATPase and ABC ATPase (HKt): ATP [cytoplasm] + K(+) [extracellular region] + H2O [cytoplasm] => ADP [cytoplasm] + H(+) [cytoplasm] + K(+) [cytoplasm] + phosphate [cytoplasm]. Genes: ATP4A and ATP4B
- L-homoserine via sodium symport (HOMt4): Na(+) [extracellular region] + L-homoserine [extracellular region] => Na(+) [cytoplasm] + L-homoserine [cytoplasm]. Genes: SLC7A1 or SLC7A2 or SLC7A3
- Major Facilitator(MFS) (r2535): L-homoserine [extracellular region] <=> L-homoserine [cytoplasm]. Genes: SLC43A1
- Transport of L-Homoserine, Mitochondrial (r2535m): L-homoserine [cytoplasm] <=> L-homoserine [mitochondrion]
- Heptadecanoate transport into the mitochondria (HPDCACRNt): O-heptadecanoylcarnitine [cytoplasm] <=> O-heptadecanoylcarnitine [mitochondrion]. Genes: SLC25A20
- Fatty acid transport via diffusion (HPDCAt): heptadecanoate [extracellular region] <=> heptadecanoate [cytoplasm]
- Transport of 5(S)-HPETE, Diffusion (5HPETtd): (5S)-hydroperoxy-(6E,8Z,11Z,14Z)-eicosatetraenoate [extracellular region] <=> (5S)-hydroperoxy-(6E,8Z,11Z,14Z)-eicosatetraenoate [cytoplasm]
- Transport of 5-HPETE into the enterocytes (HPETFABP1tc): (5S)-hydroperoxy-(6E,8Z,11Z,14Z)-eicosatetraenoate [endoplasmic reticulum] <=> (5S)-hydroperoxy-(6E,8Z,11Z,14Z)-eicosatetraenoate [cytoplasm]. Genes: FABP1
- HMR 0962 (HMR_0962): (5S)-hydroperoxy-(6E,8Z,11Z,14Z)-eicosatetraenoate [cytoplasm] <=> (5S)-hydroperoxy-(6E,8Z,11Z,14Z)-eicosatetraenoate [mitochondrion]
- 3-(3-hydroxyphenyl)propionate transport via proton symport, reversible (HPPPNt2r): H(+) (translocated) [extracellular region] + 3-(3-hydroxyphenyl)propanoate [extracellular region] <=> H(+) (translocated) [cytoplasm] + 3-(3-hydroxyphenyl)propanoate [cytoplasm]
- Hydroxypyruate transport, peroxisomal (HPYRtp): 3-hydroxypyruvate [peroxisome] <=> 3-hydroxypyruvate [cytoplasm]
- HMR 8776 (HMR_8776): 3-hydroxypyruvate [cytoplasm] <=> 3-hydroxypyruvate [mitochondrion]
- HMR 9656 (HMR_9656): all-trans-4-hydroxyretinoate [extracellular region] <=> all-trans-4-hydroxyretinoate [cytoplasm]
- 4-hydroxyretinoic acid transport, Nuclear (HRETNtn): all-trans-4-hydroxyretinoate [cytoplasm] <=> all-trans-4-hydroxyretinoate [nucleus]
- Heparan-glucosaminide N-acetyltransferase, lysosomal (HSAT1ly): acetyl-CoA [cytoplasm] + Heparan sulfate, degradation product 2 [lysosome] => Heparan sulfate, degradation product 3 [lysosome] + CoA [cytoplasm]
- Heparan-glucosaminide N-acetyltransferase, lysosomal (HSAT2ly): acetyl-CoA [cytoplasm] + Heparan sulfate, degradation product 7 [lysosome] => Heparan sulfate, degradation product 8 [lysosome] + CoA [cytoplasm]
- Heparan-glucosaminide N-acetyltransferase, lysosomal (HSAT3ly): acetyl-CoA [cytoplasm] + Heparan sulfate, degradation product 13 [lysosome] => Heparan sulfate, degradation product 14 [lysosome] + CoA [cytoplasm]
- Heparan-glucosaminide N-acetyltransferase, lysosomal (HSAT4ly): acetyl-CoA [cytoplasm] + Heparan sulfate, degradation product 19 [lysosome] => Heparan sulfate, degradation product 20 [lysosome] + CoA [cytoplasm]
- Heparan sulfate transport, golgi to extracellular (HSPGt): Heparan sulfate proteoglycan [Golgi apparatus] => Heparan sulfate proteoglycan [extracellular region]
- Heparan sulfate transport, extracellular to lysosome (HSPGtly): Heparan sulfate proteoglycan [extracellular region] => Heparan sulfate proteoglycan [lysosome]
- Xenobiotic transport (HTAXOLte): 6-hydroxypaclitaxel [extracellular region] <=> 6-hydroxypaclitaxel [cytoplasm]
- Transport of 3-hydroxy-tetradecanoyl carnitine into extra cellular space (HTDCRNe): 3-hydroxytetradecanoylcarnitine [cytoplasm] => 3-hydroxytetradecanoylcarnitine [extracellular region]
- HMR 0167 (HMR_0167/HXAt3): hexanoate [extracellular region] <=> hexanoate [cytoplasm]. Genes: 11000_AT1 or CD36 or FABP4 or FABP5 or FABP6 or FABP7 or FABP9 or FABP3 or FABP2 or FABP1 or FABP12 or SLC27A1 or SLC27A4 or SLC27A6
- Transport of Hexanoate (N-C6:0), Peroxisome (HXAt2): hexanoate [peroxisome] <=> hexanoate [cytoplasm]
- Transport of Hexanoate (N-C6:0), Mitochondrial (HXAt1): hexanoate [cytoplasm] <=> hexanoate [mitochondrion]
- Transport of Isocitrate (ICITtr): isocitrate(3-) [extracellular region] <=> isocitrate(3-) [cytoplasm]
- Isocitrate shuttle (ICITt_x): isocitrate(3-) [peroxisome] <=> isocitrate(3-) [cytoplasm]
- Indole 3 acetaldehyde mitochondrial transport via diffusion (ID3ACALDtm): indole-3-acetaldehyde [cytoplasm] <=> indole-3-acetaldehyde [mitochondrion]
- L-iduronate transport, extracellular (IDOURte): aldehydo-L-iduronate [extracellular region] <=> aldehydo-L-iduronate [cytoplasm]
- Iduronate transport into lysososme (IDOURtly): H(+) (translocated) [lysosome] + aldehydo-L-iduronate [lysosome] <=> H(+) (translocated) [cytoplasm] + aldehydo-L-iduronate [cytoplasm]. Genes: SLC17A5
- IDP nuclear transport (IDPtn): IDP [cytoplasm] <=> IDP [nucleus]
- Transport of L-Isoleucine into the intestinal cells by ATB0 transporter (ILEATB0tc): L-isoleucine [extracellular region] + 2 Na(+) [extracellular region] + chloride [extracellular region] => L-isoleucine [cytoplasm] + 2 Na(+) [cytoplasm] + chloride [cytoplasm]. Genes: SLC6A14
- Transport of L-Isoleucine by LAT1 in association with 4F2hc, across the apical surface of the memebranes and Amino Acid-Polyamine-Organocation (APC) (ILELAT1tc): L-leucine [extracellular region] + L-isoleucine [cytoplasm] <=> L-leucine [cytoplasm] + L-isoleucine [extracellular region]. Genes: SLC7A5
- Transport of L-Isoleucine into the cell and efflux of L-Phenylalanine out of the cell by LAT2 on the basolateral surfaces of kidney and intestine and Amino Acid-Polyamine-Organocation (APC) (ILEPHELAT2tc): L-isoleucine [extracellular region] + L-phenylalanine [cytoplasm] <=> L-isoleucine [cytoplasm] + L-phenylalanine [extracellular region]. Genes: SLC7A5
- L-isoleucine transport via diffusion (extracellular to cytosol) (ILEtec): L-isoleucine [extracellular region] <=> L-isoleucine [cytoplasm]. Genes: SLC43A1 or SLC43A2
- Isoleucine transport from mitochondria to cytosol (ILEtmi): L-isoleucine [cytoplasm] <=> L-isoleucine [mitochondrion]
- Transport of Indole-3-Acetate (IND3ACt): (indol-3-yl)acetate [extracellular region] <=> (indol-3-yl)acetate [cytoplasm]
- Indole 3 acetate mitochondrial transport via diffusion (IND3ACtm): (indol-3-yl)acetate [cytoplasm] <=> (indol-3-yl)acetate [mitochondrion]
- Inositol transport via sodium symport (INSTt4_2): myo-inositol [extracellular region] + 2 Na(+) [extracellular region] <=> myo-inositol [cytoplasm] + 2 Na(+) [cytoplasm]. Genes: SLC5A11
- Inosine transport in via sodium symport (INSt4): inosine [extracellular region] + Na(+) [extracellular region] => inosine [cytoplasm] + Na(+) [cytoplasm]. Genes: SLC28A2 or SLC28A3
- Inosine transport in via sodium (1:2) symport (INSt5): inosine [extracellular region] + 2 Na(+) [extracellular region] => inosine [cytoplasm] + 2 Na(+) [cytoplasm]. Genes: SLC28A3
- Isopentenyl diphosphate transport (peroxisome) (IPDPtx): isopentenyl diphosphate [peroxisome] <=> isopentenyl diphosphate [cytoplasm]
- HMR 7898 (HMR_7898): ITP [extracellular region] <=> ITP [cytoplasm]
- ITP nuclear transport (ITPtn): ITP [cytoplasm] <=> ITP [nucleus]
- Transport of Isovaleryl-CoA from mitochondria into cytosol (IVCOAACBP): 3-methylbutanoyl-CoA [mitochondrion] => 3-methylbutanoyl-CoA [cytoplasm]. Genes: DBI
- Transport of isovaleryl carnitine into the extra cellular space (IVCRNe): O-3-methylbutanoyl-(R)-carnitine [cytoplasm] => O-3-methylbutanoyl-(R)-carnitine [extracellular region]
- K+-Cl- cotransporter (NH4+) (KCC2t): NH4(+) [extracellular region] + chloride [extracellular region] <=> NH4(+) [cytoplasm] + chloride [cytoplasm]. Genes: SLC12A4 or SLC12A6 or SLC12A7
- K+-Cl- cotransport (KCCt): chloride [extracellular region] + K(+) [extracellular region] <=> chloride [cytoplasm] + K(+) [cytoplasm]. Genes: SLC12A4 or SLC12A5 or SLC12A6 or SLC12A7
- Potassium transport out via proton antiport (Kt3r): H(+) (translocated) [extracellular region] + K(+) [cytoplasm] <=> H(+) (translocated) [cytoplasm] + K(+) [extracellular region]
- Potassium transport via proton antiport (Kt3g): H(+) (translocated) [Golgi apparatus] + K(+) [cytoplasm] <=> H(+) (translocated) [cytoplasm] + K(+) [Golgi apparatus]. Genes: SLC9A7 or SLC9A8
- Keratan sulfate II (core2) transport, golgi to extracellular (KSII_CORE2t): Keratan sulfate II (core 2-linked) [Golgi apparatus] => Keratan sulfate II (core 2-linked) [extracellular region]
- Keratan sulfate II (core 2) transport, extracellular to lysosome (KSII_CORE2tly): Keratan sulfate II (core 2-linked) [extracellular region] => Keratan sulfate II (core 2-linked) [lysosome]
- Keratan sulfate II (core4) transport, golgi to extracellular (KSII_CORE4t): Keratan sulfate II (core 4-linked) [Golgi apparatus] => Keratan sulfate II (core 4-linked) [extracellular region]
- Keratan sulfate II (core 4) transport, extracellular to lysosome (KSII_CORE4tly): Keratan sulfate II (core 4-linked) [extracellular region] => Keratan sulfate II (core 4-linked) [lysosome]
- Keratan sulfate I transport, extracellular to lysosome (KSItly): Keratan sulfate I [extracellular region] => Keratan sulfate I [lysosome]
- Potassium transport via uniport (facilitated diffusion) (Kt1): K(+) [extracellular region] <=> K(+) [cytoplasm]. Genes: (ABCC8 and KCNJ11) or (ABCC8 and KCNJ8) or (ABCC9 and KCNJ11) or (ABCC9 and KCNJ8)
- Lactate transport (LACLt): (S)-lactate [peroxisome] => (S)-lactate [cytoplasm]
- L-lactate transport via diffusion (cytosol to mitochondria) (L_LACtcm): (S)-lactate [cytoplasm] => (S)-lactate [mitochondrion]. Genes: AQP9
- Lanosterol reversible transport (LANOSTt): lanosterol [extracellular region] <=> lanosterol [cytoplasm]
- Transport of Lanosterol, Endoplasmic Reticulum (LANOSTtr): lanosterol [endoplasmic reticulum] => lanosterol [cytoplasm]
- Transport of L-Leucine into the intestinal cells by ATB0 transporter (LEUATB0tc): L-leucine [extracellular region] + 2 Na(+) [extracellular region] + chloride [extracellular region] => L-leucine [cytoplasm] + 2 Na(+) [cytoplasm] + chloride [cytoplasm]. Genes: SLC6A14
- Transport of Leucylglycine by the apical PEPT1 amino acid transporters across the brush border cells of the enterocytes of the intestine and renal cells (LEUGLYPEPT1tc): H(+) (translocated) [extracellular region] + Leu-Gly [extracellular region] => H(+) (translocated) [cytoplasm] + Leu-Gly [cytoplasm]. Genes: SLC15A1
- Leukotriene A4 transmembrane (homo sapiens) transport (LEUKTRA4t): leukotriene A4 [extracellular region] <=> leukotriene A4 [cytoplasm]. Genes: SLC22A10
- Leukotriene intracellular transport (LEUKTRA4tr): leukotriene A4 [endoplasmic reticulum] <=> leukotriene A4 [cytoplasm]
- Leukotriene B4 transmembrane (homo sapiens) transport (LEUKTRB4t): leukotriene B4 [extracellular region] <=> leukotriene B4 [cytoplasm]. Genes: SLC22A10
- Leukotriene intracellular transport (LEUKTRB4tr): leukotriene B4 [endoplasmic reticulum] <=> leukotriene B4 [cytoplasm]
- HMR 1104 (HMR_1104): leukotriene B4 [peroxisome] <=> leukotriene B4 [cytoplasm]
- Leukotriene C4 transport via bicarbonate countertransport (LEUKTRC4t): hydrogencarbonate [extracellular region] + leukotriene C4 [cytoplasm] <=> hydrogencarbonate [cytoplasm] + leukotriene C4 [extracellular region]. Genes: SLCO1B3 or SLCO1B1
- Leukotriene D4 transport (LEUKTRD4t): leukotriene D4 [extracellular region] <=> leukotriene D4 [cytoplasm]
- Leukotriene intracellular transport (LEUKTRD4tr): leukotriene D4 [endoplasmic reticulum] <=> leukotriene D4 [cytoplasm]
- Leukotriene E4 transport (LEUKTRE4t): leukotriene E4 [extracellular region] <=> leukotriene E4 [cytoplasm]. Genes: SLC22A10
- Leukotriene F4 transport (LEUKTRF4t): Leukotriene F4 cytosol [extracellular region] <=> Leukotriene F4 cytosol [cytoplasm]. Genes: SLC22A10
- Transport of Leucylleucine by the apical PEPT1 amino acid transporters across the brush border cells of the enterocytes of the intestine and renal cells (LEULEUPEPT1tc): H(+) (translocated) [extracellular region] + Leucyl-leucine [extracellular region] => H(+) (translocated) [cytoplasm] + Leucyl-leucine [cytoplasm]. Genes: SLC15A1
- Transport of L-Leucine into the cell and efflux of L-Phenylalanine out of the cell by LAT2 on the basolateral surfaces of kidney and intestine and Amino Acid-Polyamine-Organocation (APC) (LEUPHELAT2tc): L-leucine [extracellular region] + L-phenylalanine [cytoplasm] <=> L-leucine [cytoplasm] + L-phenylalanine [extracellular region]. Genes: SLC7A5
- Transport of Leucine by y+LAT1 or y+LAT2 with co-transporter of h in small intestine and kidney (LEUyLAThtc): H(+) (translocated) [extracellular region] + L-leucine [extracellular region] + L-arginine [cytoplasm] => H(+) (translocated) [cytoplasm] + L-leucine [cytoplasm] + L-arginine [extracellular region]. Genes: (SLC3A2 and SLC7A7) or (SLC3A2 and SLC7A6)
- Fatty acid transport via diffusion (LGNCt): tetracosanoate [extracellular region] <=> tetracosanoate [cytoplasm]. Genes: SLC27A2
- Xenobiotic transport (LIMNENte): (4S)-limonene [extracellular region] <=> (4S)-limonene [cytoplasm]
- Uptake of linoleic acid by the enterocytes (LINOFATPtc): (9Z,12Z)-octadecadienoate [extracellular region] + CoA [cytoplasm] + ATP [cytoplasm] => diphosphate [cytoplasm] + AMP [cytoplasm] + (9Z,12Z)-octadecadienoyl-CoA [cytoplasm]. Genes: SLC27A4
- Transport of 6Z,9Z-Octadecadienoylcarnitine (LNELDCCRNtr): O-linoelaidylcarnitine [extracellular region] <=> O-linoelaidylcarnitine [cytoplasm]
- Transport into the mitochondria (carnitine) (LNELDCCRNt): O-linoelaidylcarnitine [cytoplasm] <=> O-linoelaidylcarnitine [mitochondrion]. Genes: SLC25A20
- Fatty acid transport via diffusion (LNELDCt): linoelaidic acid [extracellular region] <=> linoelaidic acid [cytoplasm]
- Transport of Linoleyl Carnitine, Diffusion (LNLCCRNtd): O-linoleyl-L-carnitine [extracellular region] <=> O-linoleyl-L-carnitine [cytoplasm]
- Transport into the mitochondria (carnitine) (LNLCCRNt): O-linoleyl-L-carnitine [cytoplasm] <=> O-linoleyl-L-carnitine [mitochondrion]. Genes: SLC25A20
- Vesicular transport (r0986): (9Z,12Z)-octadecadienoate [lysosome] => (9Z,12Z)-octadecadienoate [endoplasmic reticulum]
- Linoleic acid (n-C18:2) transport in via diffusion (LNLCt): (9Z,12Z)-octadecadienoate [extracellular region] <=> (9Z,12Z)-octadecadienoate [cytoplasm]. Genes: SLC27A5
- Vesicular transport (r0987): (9Z,12Z)-octadecadienoate [lysosome] <=> (9Z,12Z)-octadecadienoate [cytoplasm]
- Transport into the mitochondria (carnitine) (LNLNCACRNt): Alpha-Linolenyl carnitine [cytoplasm] <=> Alpha-Linolenyl carnitine [mitochondrion]. Genes: SLC25A20
- Vesicular transport (r1364): (9Z,12Z,15Z)-octadecatrienoate [lysosome] => (9Z,12Z,15Z)-octadecatrienoate [endoplasmic reticulum]
- Fatty acid transport via diffusion (LNLNCAt): (9Z,12Z,15Z)-octadecatrienoate [extracellular region] <=> (9Z,12Z,15Z)-octadecatrienoate [cytoplasm]. Genes: SLC27A5
- Vesicular transport (r1365): (9Z,12Z,15Z)-octadecatrienoate [cytoplasm] => (9Z,12Z,15Z)-octadecatrienoate [lysosome]
- Utilized transport (r2537): (6Z,9Z,12Z)-octadecatrienoyl-CoA [endoplasmic reticulum] <=> (6Z,9Z,12Z)-octadecatrienoyl-CoA [cytoplasm]
- Transport into the mitochondria (carnitine) (LNLNCGCRNt): gamma-Linolenyl carnitine [cytoplasm] <=> gamma-Linolenyl carnitine [mitochondrion]. Genes: SLC25A20
- Vesicular transport (r1298): (6Z,9Z,12Z)-octadecatrienoate [lysosome] => (6Z,9Z,12Z)-octadecatrienoate [endoplasmic reticulum]
- Fatty acid transport via diffusion (LNLNCGt): (6Z,9Z,12Z)-octadecatrienoate [extracellular region] <=> (6Z,9Z,12Z)-octadecatrienoate [cytoplasm]. Genes: SLC27A5
- Vesicular transport (r1299): (6Z,9Z,12Z)-octadecatrienoate [cytoplasm] => (6Z,9Z,12Z)-octadecatrienoate [lysosome]
- Lysophosphatidylcholine Transport (LPCHOLt): lysophosphatidylcholine [extracellular region] <=> lysophosphatidylcholine [cytoplasm]
- Transport of L-Lysine into the intestinal cells by ATB0 transporter (LYSATB0tc): L-lysine [extracellular region] + 2 Na(+) [extracellular region] + chloride [extracellular region] => L-lysine [cytoplasm] + 2 Na(+) [cytoplasm] + chloride [cytoplasm]. Genes: SLC6A14
- L-lysine transport in via sodium symport (LYSt4): L-lysine [extracellular region] + Na(+) [extracellular region] => L-lysine [cytoplasm] + Na(+) [cytoplasm]. Genes: SLC6A14 or SLC22A5
- L lactate reversible transport via proton symport (L_LACt2r): H(+) (translocated) [extracellular region] + (S)-lactate [extracellular region] <=> H(+) (translocated) [cytoplasm] + (S)-lactate [cytoplasm]. Genes: BSG or SLC16A1 or SLC16A7 or SLC16A8 or SLC16A3
- Major Facilitator(MFS) (r2516): H(+) (translocated) [peroxisome] + (S)-lactate [peroxisome] <=> H(+) (translocated) [cytoplasm] + (S)-lactate [cytoplasm]. Genes: SLC16A1
- L lactate transport mitochondrial (L_LACtm): H(+) (translocated) [cytoplasm] + (S)-lactate [cytoplasm] => H(+) (translocated) [mitochondrion] + (S)-lactate [mitochondrion]. Genes: SLC16A1
- L-lactate reversible transport via sodium symport (L_LACt4r): (S)-lactate [extracellular region] + Na(+) [extracellular region] <=> (S)-lactate [cytoplasm] + Na(+) [cytoplasm]. Genes: SLC5A8
- Monoacylglycerol 2 Transport (MAGt): 2-Acylglycerol [extracellular region] <=> 2-Acylglycerol [cytoplasm]
- Dicarboxylate/tricarboxylate carrier (mal:icit), mitochondrial (MALICITtm): (S)-malate [cytoplasm] + isocitrate(3-) [mitochondrion] <=> (S)-malate [mitochondrion] + isocitrate(3-) [cytoplasm]. Genes: SLC25A1
- Dicarboxylate/tricarboxylate carrier (mal:oaa), mitochondrial (MALOAAtm): (S)-malate [cytoplasm] + oxaloacetate [mitochondrion] <=> (S)-malate [mitochondrion] + oxaloacetate [cytoplasm]

Group: transport reactions (part 1 of 22)
